Inositol phosphate metabolism - Acetobacter aceti
KEGG pathway aace00562
Organism: Acetobacter aceti (Prokaryotes > Bacteria > Alphaproteobacteria > Acetobacter)
Projected from a reference pathway through KEGG orthologs, so not all of it need apply to this organism.
Class: Metabolism > Carbohydrate metabolism

[Reactions]
  1D-myo-Inositol 3-phosphate => myo-Inositol. 1D-myo-Inositol 3-phosphate + H2O <=> myo-Inositol + Orthophosphate (R01187, EC 3.1.3.25). Catalysed by myo-inositol-1(or 4)-monophosphatase: A0U92_14050, A0U92_08565.
  1-Phosphatidyl-D-myo-inositol => Inositol 1-phosphate. 1-Phosphatidyl-D-myo-inositol + H2O <=> Inositol 1-phosphate + 1,2-Diacyl-sn-glycerol (R03332, EC 3.1.4.3). Catalysed by phospholipase C: A0U92_14215, A0U92_07195, A0U92_01810.
  Inositol 1-phosphate => myo-Inositol. Inositol 1-phosphate + H2O <=> myo-Inositol + Orthophosphate (R01185, EC 3.1.3.25). Catalysed by myo-inositol-1(or 4)-monophosphatase: A0U92_14050, A0U92_08565.
  Glycerone phosphate => D-Glyceraldehyde 3-phosphate. D-Glyceraldehyde 3-phosphate <=> Glycerone phosphate (R01015, EC 5.3.1.1). Catalysed by triosephosphate isomerase (TIM): A0U92_05000.
  myo-Inositol 4-phosphate => myo-Inositol. myo-Inositol 4-phosphate + H2O <=> myo-Inositol + Orthophosphate (R01186, EC 3.1.3.25). Catalysed by myo-inositol-1(or 4)-monophosphatase: A0U92_14050, A0U92_08565.
